A KEGG organism pathway
Organism: Drosophila hydei (Eukaryotes > Animals > Insects > Diptera)
Projected from a reference pathway through KEGG orthologs, so not all of it need apply to this organism.

## Genes
  111593821: suppressor-of-stellate-like protein isoform X1 [K03115]
  111595482: suppressor-of-stellate-like protein [K03115]
  CkIIbeta2 (111597040): casein kinase II subunit beta' [K03115]
  CkIIbeta (111605311): casein kinase II subunit beta isoform X1 [K03115]
  CkIIalpha (111598570): casein kinase II subunit alpha isoform X1 [K03097; EC 2.7.11.1]
  Mat89Ba (111602990): nucleolar protein 6 [K14544]
  111602295: ribosomal RNA-processing protein 7 homolog [K14545]
  111598040: WD repeat-containing protein 43 isoform X1 [K14546]
  l(3)72Dn (111600464): U3 small nucleolar RNA-associated protein 4 homolog [K14548]
  111596783: U3 small nucleolar RNA-associated protein 15 homolog [K14549]
  l(2)k09022 (111605021): HEAT repeat-containing protein 1 homolog [K14550]
  l(2)05287 (111601455): WD repeat-containing protein 75 [K14552]
  wcd (111605279): U3 small nucleolar RNA-associated protein 18 homolog [K14553]
  111605479: WD repeat-containing protein 36 [K14554]
  111600021: transducin beta-like protein 3 [K14555]
  111603613: WD repeat-containing protein 3 [K14556]
  111593070: U3 small nucleolar RNA-associated protein 6 homolog [K14557]
  111600044: periodic tryptophan protein 2 homolog [K14558]
  111603916: U3 small nucleolar ribonucleoprotein protein MPP10 [K14559]
  111600565: U3 small nucleolar ribonucleoprotein protein IMP3 [K14560]
  111600836: U3 small nucleolar ribonucleoprotein protein IMP4 [K14561]
  Fib (111595515): rRNA 2'-O-methyltransferase fibrillarin [K14563; EC 2.1.1.-]
  111596653: rRNA 2'-O-methyltransferase fibrillarin [K14563; EC 2.1.1.-]
  Nop56 (111603545): nucleolar protein 56 [K14564]
  nop5 (111605052): nucleolar protein 58 [K14565]
  hoip (111594661): NHP2-like protein 1 homolog [K12845]
  Nop60B (111599684): H/ACA ribonucleoprotein complex subunit 4 [K11131; EC 5.4.99.-]
  NHP2 (111604320): H/ACA ribonucleoprotein complex subunit 2-like protein [K11129]
  Gar1 (111597406): probable H/ACA ribonucleoprotein complex subunit 1 isoform X1 [K11128]
  Nop10 (111604104): H/ACA ribonucleoprotein complex subunit 3 [K11130]
  Bka (111603590): rRNA-processing protein FCF1 homolog [K14566]
  111594366: U3 small nucleolar RNA-associated protein 14 homolog [K14567]
  drosha (111599916): ribonuclease 3 [K03685; EC 3.1.26.3]
  111604046: ribosomal RNA small subunit methyltransferase NEP1 [K14568; EC 2.1.1.260]
  111603728: ribosome biogenesis protein BMS1 homolog [K14569]
  l(1)G0020 (111603152): RNA cytidine acetyltransferase [K14521; EC 2.3.1.-]
  Rtc1 (111602863): probable RNA 3'-terminal phosphate cyclase-like protein [K11108]
  Pop1 (111598408): ribonucleases P/MRP protein subunit POP1 [K01164; EC 3.1.26.5]
  Pop4 (111603038): ribonuclease P protein subunit p29 [K03538; EC 3.1.26.5]
  Pop5 (111599540): uncharacterized protein LOC111599540 [K03537; EC 3.1.26.5]
  Rpp25 (111597643): ribonuclease P protein subunit p25-like protein [K14525; EC 3.1.26.5]
  Rpp20 (111603293): ribonuclease P protein subunit p20 [K14527; EC 3.1.26.5]
  Rpp30 (111602454): ribonuclease P protein subunit p30 [K03539; EC 3.1.26.5]
  111593232: RNA exonuclease 1 homolog [K14570; EC 3.1.-.-]
  prage (111595946): putative uncharacterized protein DDB_G0286901 isoform X1 [K14570; EC 3.1.-.-]
  Rexo5 (111604785): uncharacterized protein LOC111604785 [K14570; EC 3.1.-.-]
  111602686: probable oligoribonuclease [K13288; EC 3.1.-.-]
  pcm (111598418): 5'-3' exoribonuclease 1 isoform X1 [K12618; EC 3.1.13.-]
  Rat1 (111600864): 5'-3' exoribonuclease 2 homolog [K12619; EC 3.1.13.-]
  Non1 (111593827): nucleolar GTP-binding protein 1 [K06943]
  Ns2 (111604372): nucleolar GTP-binding protein 2 [K14537]
  Ns1 (111602403): guanine nucleotide-binding protein-like 3 homolog [K14538]
  smid (111602894): nuclear valosin-containing protein-like isoform X1 [K14571]
  111603554: midasin [K14572]
  111593838: RNA-binding protein 28 [K14573]
  111596161: RNA-binding protein NOB1 [K11883]
  111598840: casein kinase I [K14758; EC 2.7.11.1]
  111596090: GTP-binding nuclear protein GSP1/Ran-like [K07936]
  Ran (111597263): GTP-binding nuclear protein Ran [K07936]
  111602796: GTP-binding nuclear protein Ran-like isoform X1 [K07936]
  emb (111600498): exportin-1 [K14290]
  Nmd3 (111593425): 60S ribosomal export protein NMD3 [K07562]
  sbr (111602845): nuclear RNA export factor 1 [K14284]
  nxf4 (111604897): nuclear RNA export factor 1 [K14284]
  Nxt1 (111594421): NTF2-related export protein [K14285]
  eIF6 (111592210): eukaryotic translation initiation factor 6 [K03264]
  Sbds (111601108): ribosome maturation protein SBDS [K14574]
  111604682: elongation factor-like GTPase 1 [K14536; EC 3.6.5.-]
  Ns3 (111598425): large subunit GTPase 1 homolog [K14539; EC 3.6.1.-]
  111595823: ATPase family protein 2 homolog [K14575]
  Ak6 (111605373): adenylate kinase isoenzyme 6 homolog [K18532; EC 2.7.4.3]
  RIOK1 (111592769): serine/threonine-protein kinase RIO1 [K07178; EC 2.7.11.1]
  RIOK2 (111599653): serine/threonine-protein kinase RIO2 [K07179; EC 2.7.11.1]
  115483117: small subunit ribosomal RNA [K01979]
  115483118: small subunit ribosomal RNA [K01979]
  115483123: small subunit ribosomal RNA [K01979]
  115483127: small subunit ribosomal RNA [K01979]
  115483128: small subunit ribosomal RNA [K01979]
  115483155: small subunit ribosomal RNA [K01979]
  115483730: small subunit ribosomal RNA [K01979]
  115483731: small subunit ribosomal RNA [K01979]
  115483736: small subunit ribosomal RNA [K01979]
  115483737: small subunit ribosomal RNA [K01979]
  115483114: 5.8S ribosomal RNA [K01986]
  115483116: 5.8S ribosomal RNA [K01986]
  115483120: 5.8S ribosomal RNA [K01986]
  115483122: 5.8S ribosomal RNA [K01986]
  115483125: 5.8S ribosomal RNA [K01986]
  115483126: 5.8S ribosomal RNA [K01986]
  115483154: 5.8S ribosomal RNA [K01986]
  115483726: 5.8S ribosomal RNA [K01986]
  115483728: 5.8S ribosomal RNA [K01986]
  115483729: 5.8S ribosomal RNA [K01986]
  115483732: 5.8S ribosomal RNA [K01986]
  115483734: 5.8S ribosomal RNA [K01986]
  115483735: 5.8S ribosomal RNA [K01986]
  115483115: large subunit ribosomal RNA [K01982]
  115483119: large subunit ribosomal RNA [K01982]
  115483121: large subunit ribosomal RNA [K01982]
  115483124: large subunit ribosomal RNA [K01982]
  111599278: 5S ribosomal RNA [K01981]
  111604378: 5S ribosomal RNA [K01981]
  115482769: 5S ribosomal RNA [K01981]
  115482770: 5S ribosomal RNA [K01981]
  115482771: 5S ribosomal RNA [K01981]
  115483488: 5S ribosomal RNA [K01981]
  115483489: 5S ribosomal RNA [K01981]
  115483490: 5S ribosomal RNA [K01981]
  115483491: 5S ribosomal RNA [K01981]
  115483492: 5S ribosomal RNA [K01981]
  115483493: 5S ribosomal RNA [K01981]
  115483494: 5S ribosomal RNA [K01981]
  115483495: 5S ribosomal RNA [K01981]
  115483496: 5S ribosomal RNA [K01981]
  115483497: 5S ribosomal RNA [K01981]
  115483498: 5S ribosomal RNA [K01981]
  115483499: 5S ribosomal RNA [K01981]
  115483500: 5S ribosomal RNA [K01981]
  115483501: 5S ribosomal RNA [K01981]
  115483502: 5S ribosomal RNA [K01981]
  115483503: 5S ribosomal RNA [K01981]
  115483504: 5S ribosomal RNA [K01981]
  115483505: 5S ribosomal RNA [K01981]
  115483506: 5S ribosomal RNA [K01981]
  115483507: 5S ribosomal RNA [K01981]
  115483508: 5S ribosomal RNA [K01981]
  115483509: 5S ribosomal RNA [K01981]
  115483510: 5S ribosomal RNA [K01981]
  115483511: 5S ribosomal RNA [K01981]
  115483512: 5S ribosomal RNA [K01981]
  115483513: 5S ribosomal RNA [K01981]
  115483514: 5S ribosomal RNA [K01981]
  115483515: 5S ribosomal RNA [K01981]
  115483516: 5S ribosomal RNA [K01981]
  115483517: 5S ribosomal RNA [K01981]
  115483518: 5S ribosomal RNA [K01981]
  115483519: 5S ribosomal RNA [K01981]
  115483520: 5S ribosomal RNA [K01981]
  115483521: 5S ribosomal RNA [K01981]
  115483522: 5S ribosomal RNA [K01981]
  115483523: 5S ribosomal RNA [K01981]
  115483524: 5S ribosomal RNA [K01981]
  115483532: 5S ribosomal RNA [K01981]
  115483537: 5S ribosomal RNA [K01981]
  115483538: 5S ribosomal RNA [K01981]
  115483539: 5S ribosomal RNA [K01981]
  115483540: 5S ribosomal RNA [K01981]
  115483541: 5S ribosomal RNA [K01981]
  115483542: 5S ribosomal RNA [K01981]
  115483543: 5S ribosomal RNA [K01981]
  115483544: 5S ribosomal RNA [K01981]
  115483545: 5S ribosomal RNA [K01981]
  115483546: 5S ribosomal RNA [K01981]
  115483547: 5S ribosomal RNA [K01981]
  115483548: 5S ribosomal RNA [K01981]
  115483549: 5S ribosomal RNA [K01981]
  115483550: 5S ribosomal RNA [K01981]
  115483551: 5S ribosomal RNA [K01981]
  115483552: 5S ribosomal RNA [K01981]
  115483553: 5S ribosomal RNA [K01981]
  115483554: 5S ribosomal RNA [K01981]
  115483555: 5S ribosomal RNA [K01981]
  115483556: 5S ribosomal RNA [K01981]
  115483557: 5S ribosomal RNA [K01981]
  115483558: 5S ribosomal RNA [K01981]
  115483559: 5S ribosomal RNA [K01981]
  115483560: 5S ribosomal RNA [K01981]
  115483561: 5S ribosomal RNA [K01981]
  115483562: 5S ribosomal RNA [K01981]
  115483563: 5S ribosomal RNA [K01981]
  115483564: 5S ribosomal RNA [K01981]
  115483565: 5S ribosomal RNA [K01981]
  115483566: 5S ribosomal RNA [K01981]
  115483567: 5S ribosomal RNA [K01981]
  115483568: 5S ribosomal RNA [K01981]
  115483569: 5S ribosomal RNA [K01981]
  115483570: 5S ribosomal RNA [K01981]
  115483571: 5S ribosomal RNA [K01981]
  115483572: 5S ribosomal RNA [K01981]
  115483573: 5S ribosomal RNA [K01981]
  115483574: 5S ribosomal RNA [K01981]
  115483575: 5S ribosomal RNA [K01981]
  115483576: 5S ribosomal RNA [K01981]
  115483577: 5S ribosomal RNA [K01981]
  115483578: 5S ribosomal RNA [K01981]
  115483579: 5S ribosomal RNA [K01981]
  115483580: 5S ribosomal RNA [K01981]
  115483581: 5S ribosomal RNA [K01981]
  115483582: 5S ribosomal RNA [K01981]
  115483583: 5S ribosomal RNA [K01981]
  115483584: 5S ribosomal RNA [K01981]
  115483585: 5S ribosomal RNA [K01981]
  115483586: 5S ribosomal RNA [K01981]
  115483587: 5S ribosomal RNA [K01981]
  115483588: 5S ribosomal RNA [K01981]
  115483589: 5S ribosomal RNA [K01981]
  115483590: 5S ribosomal RNA [K01981]
  115483591: 5S ribosomal RNA [K01981]
  115483592: 5S ribosomal RNA [K01981]
  115483593: 5S ribosomal RNA [K01981]
  115483594: 5S ribosomal RNA [K01981]
  115483595: 5S ribosomal RNA [K01981]
  115483596: 5S ribosomal RNA [K01981]
  115483597: 5S ribosomal RNA [K01981]
  115483598: 5S ribosomal RNA [K01981]
  115483599: 5S ribosomal RNA [K01981]
  115483600: 5S ribosomal RNA [K01981]
  115483601: 5S ribosomal RNA [K01981]
  115483602: 5S ribosomal RNA [K01981]
  115483603: 5S ribosomal RNA [K01981]
  115483604: 5S ribosomal RNA [K01981]
  115483605: 5S ribosomal RNA [K01981]
  115483606: 5S ribosomal RNA [K01981]
  115483607: 5S ribosomal RNA [K01981]
  115483608: 5S ribosomal RNA [K01981]
  115483609: 5S ribosomal RNA [K01981]
  115483610: 5S ribosomal RNA [K01981]
  115483611: 5S ribosomal RNA [K01981]
  115483612: 5S ribosomal RNA [K01981]
  115483613: 5S ribosomal RNA [K01981]
  115483614: 5S ribosomal RNA [K01981]
  115483615: 5S ribosomal RNA [K01981]
  115483616: 5S ribosomal RNA [K01981]
  115483617: 5S ribosomal RNA [K01981]
  115483618: 5S ribosomal RNA [K01981]
  115483619: 5S ribosomal RNA [K01981]
  115483620: 5S ribosomal RNA [K01981]
  115483621: 5S ribosomal RNA [K01981]
  115483622: 5S ribosomal RNA [K01981]
  115483623: 5S ribosomal RNA [K01981]
  115483624: 5S ribosomal RNA [K01981]
  115483625: 5S ribosomal RNA [K01981]
  115483626: 5S ribosomal RNA [K01981]
  115483627: 5S ribosomal RNA [K01981]
  115483628: 5S ribosomal RNA [K01981]
  115483629: 5S ribosomal RNA [K01981]
  115483630: 5S ribosomal RNA [K01981]
  115483631: 5S ribosomal RNA [K01981]
  115483632: 5S ribosomal RNA [K01981]
  115483633: 5S ribosomal RNA [K01981]
  115483634: 5S ribosomal RNA [K01981]
  115483635: 5S ribosomal RNA [K01981]
  115483636: 5S ribosomal RNA [K01981]
  115483637: 5S ribosomal RNA [K01981]
  115483638: 5S ribosomal RNA [K01981]
  115483639: 5S ribosomal RNA [K01981]
  115483640: 5S ribosomal RNA [K01981]
  115483641: 5S ribosomal RNA [K01981]
  115483642: 5S ribosomal RNA [K01981]
  115483647: 5S ribosomal RNA [K01981]
  115483650: 5S ribosomal RNA [K01981]
  115483651: 5S ribosomal RNA [K01981]
  115483652: 5S ribosomal RNA [K01981]
  115483653: 5S ribosomal RNA [K01981]
  115483654: 5S ribosomal RNA [K01981]
  115483655: 5S ribosomal RNA [K01981]
  115483656: 5S ribosomal RNA [K01981]
  115483657: 5S ribosomal RNA [K01981]
  115483658: 5S ribosomal RNA [K01981]
  115483659: 5S ribosomal RNA [K01981]
  115483660: 5S ribosomal RNA [K01981]
  115483661: 5S ribosomal RNA [K01981]
  115483662: 5S ribosomal RNA [K01981]
  115483663: 5S ribosomal RNA [K01981]
  115483664: 5S ribosomal RNA [K01981]
  115483665: 5S ribosomal RNA [K01981]
  115483666: 5S ribosomal RNA [K01981]
  115483667: 5S ribosomal RNA [K01981]
  115483668: 5S ribosomal RNA [K01981]
  115483669: 5S ribosomal RNA [K01981]
  115483670: 5S ribosomal RNA [K01981]
  115483671: 5S ribosomal RNA [K01981]
  115483672: 5S ribosomal RNA [K01981]
  115483673: 5S ribosomal RNA [K01981]
  115483674: 5S ribosomal RNA [K01981]
  115483675: 5S ribosomal RNA [K01981]
  115483676: 5S ribosomal RNA [K01981]
  115483677: 5S ribosomal RNA [K01981]
  115483678: 5S ribosomal RNA [K01981]
  115483679: 5S ribosomal RNA [K01981]
  115483680: 5S ribosomal RNA [K01981]
  115483681: 5S ribosomal RNA [K01981]
  115483682: 5S ribosomal RNA [K01981]
  115483683: 5S ribosomal RNA [K01981]
  115483684: 5S ribosomal RNA [K01981]
  115483685: 5S ribosomal RNA [K01981]
  115483686: 5S ribosomal RNA [K01981]
  115483687: 5S ribosomal RNA [K01981]
  111595596: small nucleolar RNA U3 [K14483]
  111595597: small nucleolar RNA U3 [K14483]
  111604596: small nucleolar RNA U3 [K14483]

Name of this pathway: Ribosome biogenesis in eukaryotes - Drosophila hydei
KEGG pathway dhe03008
Class: Genetic Information Processing > Translation
